Organism: Mus musculus (translated from human by orthology)
Modification: cleavage

Substrates and sites (the sources may list a subunit or partner of the modifying enzyme):
F2rl1: Lys36 [SIGNOR; PMID 10978167]; Arg38 [SIGNOR; PMID 10978167]

Enzyme: Prss1l